Gut microbiome atlas model msp_1421: Terpenoid backbone biosynthesis
Organism: unclassified Holdemanella (metagenomic species pangenome msp_1421)
14 reactions.
The model file names no subsystems; reactions are grouped by the subsystem or pathway that their identifiers have in BiGG, VMH, KEGG or MetaCyc, so a group may be only a fragment of its pathway.

1. (R)-Mevalonate:NAD+ oxidoreductase (CoA-acetylating) (rxn01500), EC 1.1.1.88
   2 NAD + CoA + Mevalonic acid ⇌ 2 NADH + 2 H+ + HMG-CoA  (cytosol)

2. ATP:(R)-5-phosphomevalonate phosphotransferase (rxn02322), EC 2.7.4.2
   ATP + 5-phosphomevalonate ⇌ ADP + 5-diphosphomevalonate  (cytosol)

3. ATP:(R)-5-diphosphomevalonate carboxy-lyase (dehydrating) (rxn00829), EC 4.1.1.33
   ATP + 5-diphosphomevalonate → ADP + Phosphate + CO2 + Isopentenyldiphosphate  (cytosol)

4. Isopentenyl-diphosphate delta3-delta2-isomerase (rxn00830), EC 5.3.3.2
   Isopentenyldiphosphate ⇌ DMAPP  (cytosol)

5. Dimethylallyl-diphosphate:isopentenyl-diphosphate (rxn01213), EC 2.5.1.1, 2.5.1.10, 2.5.1.29
   Isopentenyldiphosphate + DMAPP → PPi + Geranyldiphosphate  (cytosol)

6. Geranyl-diphosphate:isopentenyl-diphosphate geranyltrans-transferase (rxn01466), EC 2.5.1.1, 2.5.1.10, 2.5.1.29
   Isopentenyldiphosphate + Geranyldiphosphate → PPi + Farnesyldiphosphate  (cytosol)

7. trans,trans-Farnesyl-diphosphate:isopentenyl-diphosphate (rxn01486), EC 2.5.1.29
   Isopentenyldiphosphate + Farnesyldiphosphate → PPi + Geranylgeranyl diphosphate  (cytosol)

8. decaprenyl synthase (rxn10785), EC 2.5.1.91
   7 Isopentenyldiphosphate + Farnesyldiphosphate → 7 PPi + all trans Decaprenyl diphosphate  (cytosol)

9. di-trans,poly-cis-Decaprenyl-diphosphate:isopentenyl-diphosphate (rxn04308), EC 2.5.1.31
   7 Isopentenyldiphosphate + trans,trans,cis-Geranylgeranyl diphosphate → 7 PPi + Bactoprenyl diphosphate  (cytosol)

10. CTP: 2-C-Methyl-D-erythritol 4-phosphate cytidylyltransferase (rxn03907), EC 2.7.7.60
   CTP + 2-C-methyl-D-erythritol4-phosphate ⇌ PPi + 4--cytidine5-diphospho-2-C-methyl-D-erythritol  (cytosol)

11. 1-Deoxy-D-xylulose-5-phosphate isomeroreductase (rxn03958), EC 1.1.1.267
   NADP + 2-C-methyl-D-erythritol4-phosphate ⇌ NADPH + H+ + 1-deoxy-D-xylulose5-phosphate  (cytosol)

12. (E)-4-hydroxy-3-methylbut-2-en-1-yl-diphosphate:oxidized ferredoxinoxidoreductase (hydrating) (rxn14070), EC 1.17.7.1
   2-C-methyl-D-erythritol2-4-cyclodiphosphate + 2 Reducedferredoxin ⇌ H2O + 1-Hydroxy-2-methyl-2-butenyl 4-diphosphate + 2 Oxidizedferredoxin  (cytosol)

13. isopentenyl-diphosphate:NAD(P)+ oxidoreductase (rxn04113), EC 1.17.1.2
   NADPH + H+ + 1-Hydroxy-2-methyl-2-butenyl 4-diphosphate → H2O + NADP + Isopentenyldiphosphate  (cytosol)

14. 1-hydroxy-2-methyl-2-(E)-butenyl 4-diphosphate reductase (dmpp) (rxn08352), EC 1.17.1.2
   NADH + H+ + 1-Hydroxy-2-methyl-2-butenyl 4-diphosphate → H2O + NAD + DMAPP  (cytosol)